Cortisol synthesis and secretion - Trichosurus vulpecula (common brushtail)
KEGG pathway tvp04927
Organism: Trichosurus vulpecula (common brushtail) (Eukaryotes > Animals > Mammals > other Metatheria)
Genes are placed on KEGG's reference pathway by orthology. The organism may not use every step.
Class: Organismal Systems > Endocrine system

Interactions and regulation (reference wiring, genes placed by orthology)
MC2R binds MRAP.
POMC activates MC2R.
MC2R activates GNAS.
GNAS activates ADCY1 group (ADCY1, ADCY3, ADCY4, ADCY5, ADCY6, ADCY7, ADCY8, ADCY9, 118838251 [ADCY2]).
ADCY1 group activates 3',5'-Cyclic AMP.
3',5'-Cyclic AMP activates PRKACA/PRKACB/118838058 [PKA].
PRKACA/PRKACB/118838058 [PKA] inhibits KCNK2.
PRKACA/PRKACB/118838058 [PKA] activates NR5A1, NR4A1, SP1, PBX1 and CREB1 group (CREB1, ATF2, ATF4, CREB3L3, CREB3, CREB3L4, CREB3L2, CREB3L1, CREB5, ATF6B).
NR5A1 induces expression of 118833874 [CYP11B1], 118828459 [CYP17A], STAR and NCEH1.
KCNK2 indirectly activates CACNA1G/CACNA1H/CACNA1I.
CREB1 group induces expression of STAR, 118833874 [CYP11B1], 118828459 [CYP17A] and NCEH1.
PBX1 induces expression of 118833874 [CYP11B1], 118828459 [CYP17A], STAR and NCEH1.
SP1 induces expression of 118833874 [CYP11B1], 118828459 [CYP17A], STAR and NCEH1.
NR4A1 induces expression of 118833874 [CYP11B1], 118828459 [CYP17A], STAR and NCEH1.
AGT activates AGTR1.
AGTR1 activates GNAQ/GNA11.
GNAQ/GNA11 activates PLCB2 group (PLCB2, PLCB1, PLCB4, PLCB3).
GNAQ/GNA11 indirectly inhibits KCNK2.
PLCB2 group activates D-myo-Inositol 1,4,5-trisphosphate.
D-myo-Inositol 1,4,5-trisphosphate activates ITPR1/ITPR2/ITPR3.
NR0B1 inhibits NR5A1.
Calcium cation inhibits KCNK2.

Genes
HSD3B2 (118856490): 3beta-hydroxy-Delta5-steroid dehydrogenase / steroid Delta-isomerase [K00070; EC 1.1.1.145, 5.3.3.1]
118833874: steroid 11beta-monooxygenase [K00497; EC 1.14.15.4]
118828459: steroid 17alpha-monooxygenase / 17alpha-hydroxyprogesterone deacetylase [K00512; EC 1.14.14.19, 1.14.14.32]
118857989: steroid 21-monooxygenase [K00513; EC 1.14.14.16]
AGTR1 (118846418): angiotensin II receptor type 1 [K04166]
MC2R (118840180): melanocortin 2 receptor [K04200]
118838058: protein kinase A [K04345; EC 2.7.11.11]
PRKACA (118847966): protein kinase A [K04345; EC 2.7.11.11]
PRKACB (118848983): protein kinase A [K04345; EC 2.7.11.11]
ATF4 (118852245): cyclic AMP-dependent transcription factor ATF-4 [K04374]
ATF2 (118837606): cyclic AMP-dependent transcription factor ATF-2 [K04450]
NR4A1 (118852416): nuclear receptor subfamily 4 group A member 1 [K04465]
GNAS (118840956): guanine nucleotide-binding protein G(s) subunit alpha [K04632]
GNAQ (118831200): guanine nucleotide-binding protein G(q) subunit alpha [K04634]
GNA11 (118848739): guanine nucleotide-binding protein subunit alpha-11 [K04635]
SP1 (118849909): transcription factor Sp1 [K04684]
CACNA1C (118849734): voltage-dependent calcium channel L type alpha-1C [K04850]
CACNA1D (118830781): voltage-dependent calcium channel L type alpha-1D [K04851]
CACNA1G (118845944): voltage-dependent calcium channel T type alpha-1G [K04854]
CACNA1H (118830875): voltage-dependent calcium channel T type alpha-1H [K04855]
CACNA1I (118851385): voltage-dependent calcium channel T type alpha-1I [K04856]
CACNA1S (118846041): voltage-dependent calcium channel L type alpha-1S [K04857]
KCNA4 (118852662): potassium voltage-gated channel Shaker-related subfamily A member 4 [K04877]
KCNK2 (118847714): potassium channel subfamily K member 2 [K04913]
KCNK3 (118840736): potassium channel subfamily K member 3 [K04914]
ITPR1 (118830947): (RefSeq) inositol 1,4,5-trisphosphate receptor type 1 isoform X1 [K04958]
ITPR2 (118849843): inositol 1,4,5-triphosphate receptor type 2 [K04959]
ITPR3 (118856813): (RefSeq) inositol 1,4,5-trisphosphate receptor type 3 [K04960]
POMC (118844860): proopiomelanocortin [K05228]
PLCB2 (118828622): phosphatidylinositol phospholipase C, beta [K05858; EC 3.1.4.11]
PLCB1 (118841591): phosphatidylinositol phospholipase C, beta [K05858; EC 3.1.4.11]
PLCB4 (118843823): phosphatidylinositol phospholipase C, beta [K05858; EC 3.1.4.11]
PLCB3 (118853803): phosphatidylinositol phospholipase C, beta [K05858; EC 3.1.4.11]
CREB1 (118848850): cyclic AMP-responsive element-binding protein 1 [K05870]
ADCY1 (118831094): adenylate cyclase type 1 [K08041; EC 4.6.1.1]
118838251: adenylate cyclase 2 [K08042; EC 4.6.1.1]
ADCY3 (118841840): adenylate cyclase type 3 [K08043; EC 4.6.1.1]
ADCY4 (118830153): adenylate cyclase type 4 [K08044; EC 4.6.1.1]
ADCY5 (118837516): adenylate cyclase type 5 [K08045; EC 4.6.1.1]
ADCY6 (118850104): adenylate cyclase type 6 isoform X1 [K08046; EC 4.6.1.1]
ADCY7 (118844654): adenylate cyclase type 7 [K08047; EC 4.6.1.1]
ADCY8 (118854947): adenylate cyclase type 8 [K08048; EC 4.6.1.1]
ADCY9 (118830945): adenylate cyclase type 9 isoform X1 [K08049; EC 4.6.1.1]
NR5A1 (118844477): steroidogenic factor 1 [K08560]
NR0B1 (118838717): nuclear receptor subfamily 0 group B member 1 [K08562]
CREB5 (118850773): cyclic AMP-responsive element-binding protein 5 [K09047]
CREB3L3 (118828054): cyclic AMP-responsive element-binding protein 3 [K09048]
CREB3 (118831024): cyclic AMP-responsive element-binding protein 3 [K09048]
CREB3L4 (118848011): cyclic AMP-responsive element-binding protein 3 [K09048]
CREB3L2 (118850742): cyclic AMP-responsive element-binding protein 3 [K09048]
CREB3L1 (118854112): cyclic AMP-responsive element-binding protein 3 [K09048]
ATF6B (118857253): cyclic AMP-dependent transcription factor ATF-6 beta [K09049]
PBX1 (118845929): pre-B-cell leukemia transcription factor 1 [K09355]
AGT (118849060): angiotensinogen [K09821]
LDLR (118843539): low-density lipoprotein receptor [K12473]
SCARB1 (118850240): scavenger receptor class B, member 1 [K13885]
NCEH1 (118848656): neutral cholesterol ester hydrolase 1 [K14349; EC 3.1.1.-]
ORAI1 (118833684): calcium release-activated calcium channel protein 1 [K16056]
STAR (118844690): steroidogenic acute regulatory protein, mitochondrial [K16931]
PDE8A (118828331): high affinity cAMP-specific and IBMX-insensitive 3',5'-cyclic phosphodiesterase 8A isoform X1 [K18437; EC 3.1.4.53]
PDE8B (118839589): LOW QUALITY PROTEIN: high affinity cAMP-specific and IBMX-insensitive 3',5'-cyclic phosphodiesterase 8B [K18437; EC 3.1.4.53]
MRAP (118835796): melanocortin-2 receptor accessory protein [K22398]
